Pathway: Phosphotransferase system (PTS) - Syntrophotalea acetylenivorans
KEGG pathway pef02060
Organism: Syntrophotalea acetylenivorans (Prokaryotes > Bacteria > Thermodesulfobacteriota > Syntrophotalea)
Derived from the reference map by orthology, which does not show that the pathway is active here.
Class: Environmental Information Processing > Membrane transport

The phosphoenolpyruvate (PEP)-dependent phosphotransferase system (PTS) is a major mechanism used by bacteria for uptake of carbohydrates, particularly hexoses, hexitols, and disaccharides, where the source of energy is from PEP. The PTS consists of two general components, enzyme I (EI) and histidine phosphocarrier protein (HPr), and of membrane-bound sugar specific permeases (enzymes II). Each enzyme II (EII) complex consists of one or two hydrophobic integral membrane domains (domains C and D) and two hydrophilic domains (domains A and B). EII complexes may exist as distinct proteins or as a single multidomain protein. The PTS catalyzes the uptake of carbohydrates and their conversion into their respective phosphoesters during transport. There are four successive phosphoryl transfers in the PTS. Initial autophosphorylation of EI, using PEP as a substrate, is followed by transfer of the phosphoryl group from EI to HPr. EIIA catalyzes the self-phosphoryl transfer from HPr after which the phosphoryl group is transferred to histidine or cysteine residues of EIIB. The sugar is transported through the membrane-bound EIIC and is phosphorylated by the appropriate sugar-specific EIIB.

Interactions and regulation (reference wiring, genes placed by orthology)
- Key: -> activation, -| inhibition, => induced expression, =| repressed expression, --- binding, -+- dissociation, ..> indirect effect, -/- lost interaction, ... state change.
- A7E78_01295 [ptsI] -> A7E78_01290 [ptsH] (phosphorylation)
- A7E78_01290 [ptsH] -> the complex of A7E78_01285 [manZ] + A7E78_01280 [manY] + A7E78_01270 [manXa] (phosphorylation)
- The complex of A7E78_01285 [manZ] + A7E78_01280 [manY] + A7E78_01270 [manXa] is linked to D-Mannose 6-phosphate (relation type not given)
- D-Mannose is linked to the complex of A7E78_01285 [manZ] + A7E78_01280 [manY] + A7E78_01270 [manXa] (relation type not given)
- Nitrogen is linked to A7E78_01260 [ptsN] (relation type not given)

Genes
- A7E78_01295: phosphoenolpyruvate--protein phosphotransferase [K08483; EC 2.7.3.9]
- A7E78_01290: phosphocarrier protein HPr [K02784]
- A7E78_01270: hypothetical protein [K02793; EC 2.7.1.191]
- A7E78_01280: hypothetical protein [K02795]
- A7E78_01285: hypothetical protein [K02796]
- A7E78_06620: phosphoenolpyruvate--protein phosphotransferase [K08484; EC 2.7.3.9]
- A7E78_01260: PTS fructose transporter subunit IIA [K02806; EC 2.7.1.-]
